A KEGG organism pathway
Organism: Flavihumibacter fluvii (Prokaryotes > Bacteria > Bacteroidota > Flavihumibacter)
The steps and any description are KEGG's general ones. This genome's genes are matched to them by orthology.

Reactions
* L-Glutamate => gamma-L-Glutamyl-L-cysteine. ATP + L-Glutamate + L-Cysteine <=> ADP + Orthophosphate + gamma-L-Glutamyl-L-cysteine (R00894, EC 6.3.2.2). Catalysed by glutamate---cysteine ligase / carboxylate-amine ligase: KJS93_04095.
* 5-Oxoproline => L-Glutamate. ATP + 5-Oxoproline + 2 H2O <=> ADP + Orthophosphate + L-Glutamate (R00251, EC 3.5.2.9). Catalysed by 5-oxoprolinase (ATP-hydrolysing) subunit A: KJS93_16300.
* Glutathione => Glutathione disulfide. Hydrogen peroxide + 2 Glutathione <=> Glutathione disulfide + 2 H2O (R00274, EC 1.11.1.9). Catalysed by glutathione peroxidase: KJS93_14315, KJS93_19520.
* Glutathione => Cys-Gly + L-Glutamate. Glutathione + H2O <=> Cys-Gly + L-Glutamate (R00494, EC 3.4.19.13). Catalysed by gamma-glutamyltranspeptidase / glutathione hydrolase: ggt (KJS93_02130).
* Cys-Gly => Glycine + L-Cysteine. Cys-Gly + H2O <=> L-Cysteine + Glycine (R00899, EC 3.4.11.2). Catalysed by aminopeptidase N: KJS93_00840.
* Glutathione + L-Amino acid => (5-L-Glutamyl)-L-amino acid + Cys-Gly. Glutathione + L-Amino acid <=> Cys-Gly + (5-L-Glutamyl)-L-amino acid (R01262, EC 2.3.2.2). Catalysed by gamma-glutamyltranspeptidase / glutathione hydrolase: ggt.
* R-S-Glutathione => R-S-Cysteinylglycine + L-Glutamate. R-S-Glutathione + H2O <=> R-S-Cysteinylglycine + L-Glutamate (R03916, EC 2.3.2.2). Catalysed by gamma-glutamyltranspeptidase / glutathione hydrolase: ggt.
* R-S-Cysteinylglycine => S-Substituted L-cysteine + Glycine. R-S-Cysteinylglycine + H2O <=> S-Substituted L-cysteine + Glycine (R04951, EC 3.4.11.2). Catalysed by aminopeptidase N: KJS93_00840.
* NADP+ => NADPH. Isocitrate + NADP+ <=> 2-Oxoglutarate + CO2 + NADPH + H+ (R00267, EC 1.1.1.42). Catalysed by isocitrate dehydrogenase: KJS93_08185, KJS93_20530, KJS93_05015.
* NADP+ => NADPH. 6-Phospho-D-gluconate + NADP+ <=> D-Ribulose 5-phosphate + CO2 + NADPH + H+ (R01528, EC 1.1.1.44). Catalysed by 6-phosphogluconate dehydrogenase: gndA (KJS93_15815).
* NADP+ => NADPH. beta-D-Glucose 6-phosphate + NADP+ <=> D-Glucono-1,5-lactone 6-phosphate + NADPH + H+ (R02736, EC 1.1.1.363, 1.1.1.49). Catalysed by glucose-6-phosphate 1-dehydrogenase: zwf (KJS93_15820), zwf (KJS93_01850).

This pathway is Glutathione metabolism - Flavihumibacter fluvii.
KEGG pathway flc00480
Class: Metabolism > Metabolism of other amino acids
